2-deoxy-D-ribose 1-phosphate degradation in Pustulibacterium marinum

Class: Carbohydrate degradation. Proteins placed by automatic annotation (unreviewed entries).

Sub-pathway: D-glyceraldehyde 3-phosphate and acetaldehyde from 2-deoxy-alpha-D-ribose 1-phosphate
Step 2 of 2: deoxyribose-phosphate aldolase (EC 4.1.2.4). Genes: deoC (SAMN05216480_11760, A0A1I7ILF7)
  2-deoxy-D-ribose 5-phosphate = D-glyceraldehyde 3-phosphate + acetaldehyde [RHEA:12821]
